Organism: Nostocoides japonicum T1-X7. Proteins placed by automatic annotation (unreviewed entries).

Member: diacylglycerol O-acyltransferase (EC 2.3.1.20). Genes: BN12_1300007 (A0A077LUW5), BN12_2520015 (A0A077LYX1)
  an acyl-CoA + a 1,2-diacyl-sn-glycerol = a triacyl-sn-glycerol + CoA [RHEA:10868]

Pathway: triacylglycerol biosynthesis (glycerolipid metabolism) in Nostocoides japonicum T1-X7.
